A KEGG organism pathway
Organism: Rhizobium sullae (Prokaryotes > Bacteria > Alphaproteobacteria > Rhizobium)
The steps and any description are KEGG's general ones. This genome's genes are matched to them by orthology.

Reaction sequence 1 (genes listed for only part of it):
1) Pyruvate => (R)-2-Methylmalate. Reaction R07399. No gene is listed for this step.
2) (R)-2-Methylmalate <=> 2-Methylmaleate. (R)-2-Methylmalate <=> 2-Methylmaleate + H2O (R03896, EC 4.2.1.35). Catalysed by 3-isopropylmalate/(R)-2-methylmalate dehydratase large subunit: leuC (N2599_16960); 3-isopropylmalate/(R)-2-methylmalate dehydratase small subunit: leuD (N2599_17840).
3) 2-Methylmaleate <=> D-erythro-3-Methylmalate. 2-Methylmaleate + H2O <=> D-erythro-3-Methylmalate (R03898, EC 4.2.1.35). Catalysed by 3-isopropylmalate/(R)-2-methylmalate dehydratase large subunit: leuC; 3-isopropylmalate/(R)-2-methylmalate dehydratase small subunit: leuD.
4) D-erythro-3-Methylmalate <=> 2-Oxobutanoate. 2-Oxobutanoate + CO2 + NADH + H+ <=> D-erythro-3-Methylmalate + NAD+ (R00994, EC 1.1.1.85). Catalysed by 3-isopropylmalate dehydrogenase: leuB (N2599_17845).

Further reactions:
- Pyruvate => Parapyruvate. Parapyruvate <=> 2 Pyruvate (R00008, EC 4.1.3.17). Catalysed by 4-hydroxy-4-methyl-2-oxoglutarate aldolase: N2599_32680.
- Pyruvate => (S)-2-Acetolactate. (S)-2-Acetolactate + CO2 <=> 2 Pyruvate (R00226, EC 2.2.1.6). Catalysed by acetolactate synthase I/II/III large subunit: N2599_05175, N2599_06190, N2599_29260, N2599_31560; acetolactate synthase I/III small subunit: ilvN (N2599_06195).
- L-threo-3-Methylaspartate <=> L-Glutamate (R00262, EC 5.4.99.1). Catalysed by methylaspartate mutase sigma subunit: glmS (N2599_36750); methylaspartate mutase epsilon subunit: N2599_36740.
- Itaconate <=> Itaconyl-CoA. ATP + Itaconate + CoA <=> ADP + Orthophosphate + Itaconyl-CoA (R02404, EC 6.2.1.5). Catalysed by succinyl-CoA synthetase alpha subunit: sucD (N2599_16615); succinyl-CoA synthetase beta subunit: sucC (N2599_16620).
- Itaconyl-CoA <=> Itaconate. Succinyl-CoA + Itaconate <=> Succinate + Itaconyl-CoA (R02407, EC 2.8.3.-). Catalysed by itaconate CoA-transferase: N2599_36730.
- (S)-2-Methylmalate <=> (3S)-Citramalyl-CoA. Succinyl-CoA + (S)-2-Methylmalate <=> Succinate + (3S)-Citramalyl-CoA (R03154, EC 2.8.3.22). Catalysed by itaconate CoA-transferase: N2599_36730.
- L-threo-3-Methylaspartate => Mesaconate. L-threo-3-Methylaspartate <=> Mesaconate + Ammonia (R03696, EC 4.3.1.2). Catalysed by methylaspartate ammonia-lyase: N2599_36735.

This pathway is C5-Branched dibasic acid metabolism - Rhizobium sullae.
KEGG pathway rsul00660
Class: Metabolism > Carbohydrate metabolism
